Carbapenem biosynthesis - Mycolicibacterium duvalii
KEGG pathway mdu00332
Organism: Mycolicibacterium duvalii (Prokaryotes > Bacteria > Actinomycetota > Mycolicibacterium)
Derived from the reference map by orthology, which does not show that the pathway is active here.
Only part of this genome's gene assignments is listed here.
Class: Metabolism > Biosynthesis of other secondary metabolites

## Reactions
* L-Glutamate => L-Glutamyl 5-phosphate. ATP + L-Glutamate <=> ADP + L-Glutamyl 5-phosphate (R00239, EC 2.7.2.11). Catalysed by glutamate 5-kinase: proB (MDUV_06480).
* L-Glutamyl 5-phosphate => L-Glutamate 5-semialdehyde. L-Glutamate 5-semialdehyde + Orthophosphate + NADP+ <=> L-Glutamyl 5-phosphate + NADPH + H+ (R03313, EC 1.2.1.41). Catalysed by glutamate-5-semialdehyde dehydrogenase: proA (MDUV_06570).
